MapMan bin: Protein homeostasis > ubiquitin-proteasome system > 26S proteasome > 20S core particle > alpha-type components > component alpha type-1
Species: Spirodela polyrhiza
Database: MapMan bin assignment (PLAZA 5.0)
Identifier: 19.2.5.1.1.1
Parent bin: Protein homeostasis > ubiquitin-proteasome system > 26S proteasome > 20S core particle > alpha-type components

Genes assigned to this bin (1):
- Spipo0G0030500
